# PHKG2
Organism: Homo sapiens
Evidence: text mining, prediction, high-throughput screens or automatic expansion of pathway diagrams; not curated as such by hand
Identifier: P15735
Protein name: Phosphorylase b kinase gamma catalytic chain, liver/testis isoform

Text-mined or predicted regulation:
- Transcription factors without a cited paper, each regulates transcription of PHKG2: E2F4 [ARACNe-GTEx, PAZAR, DoRothEA confidence D]; FOS, MITF, TFAP2C [PAZAR, DoRothEA confidence D]; USF1 [ENCODE-proximal]